(R)-mevalonate biosynthesis in Loxia curvirostra

Class: Metabolic intermediate biosynthesis. Proteins placed by automatic annotation (unreviewed entries).

Sub-pathway: (R)-mevalonate from acetyl-CoA
Step 2 of 3: hydroxymethylglutaryl-CoA synthase (EC 2.3.3.10). Genes: Hmgcs1 (LOXCUR_R09027, A0A7K7IIQ0), Hmgcs2 (LOXCUR_R01425, A0A7K7IWD0)
  acetoacetyl-CoA + acetyl-CoA + H2O = (3S)-3-hydroxy-3-methylglutaryl-CoA + CoA + H(+) [RHEA:10188]
Step 3 of 3: hydroxymethylglutaryl-CoA reductase (NADPH) (EC 1.1.1.34). Genes: Hmgcr (LOXCUR_R04271, A0A7K7IVC4)
  (R)-mevalonate + 2 NADP(+) + CoA = (3S)-3-hydroxy-3-methylglutaryl-CoA + 2 NADPH + 2 H(+) [RHEA:15989]
